Pathway: Aminoacyl-tRNA biosynthesis - Amphiprion ocellaris (clown anemonefish)
KEGG pathway aoce00970
Organism: Amphiprion ocellaris (clown anemonefish) (Eukaryotes > Animals > Fishes > other Teleostei)
The steps and any description are KEGG's general ones. This genome's genes are matched to them by orthology.
Class: Genetic Information Processing > Translation

## Reactions
- L-Tyrosine => L-Tyrosyl-tRNA(Tyr). ATP + L-Tyrosine + tRNA(Tyr) <=> AMP + Diphosphate + L-Tyrosyl-tRNA(Tyr) (R02918, EC 6.1.1.1). Catalysed by tyrosyl-tRNA synthetase: yars1 (111576989), yars2 (111577775).
- L-Alanine => L-Alanyl-tRNA. ATP + L-Alanine + tRNA(Ala) <=> AMP + Diphosphate + L-Alanyl-tRNA (R03038, EC 6.1.1.7). Catalysed by alanyl-tRNA synthetase: aars1 (111576589), aars2 (111583660).
- L-Arginine => L-Arginyl-tRNA(Arg). ATP + L-Arginine + tRNA(Arg) <=> AMP + Diphosphate + L-Arginyl-tRNA(Arg) (R03646, EC 6.1.1.19). Catalysed by arginyl-tRNA synthetase: rars1 (111562621), rars2 (111578335).
- L-Asparagine => L-Asparaginyl-tRNA(Asn). ATP + L-Asparagine + tRNA(Asn) <=> AMP + Diphosphate + L-Asparaginyl-tRNA(Asn) (R03648, EC 6.1.1.22). Catalysed by asparaginyl-tRNA synthetase: nars2 (111563625), nars1 (111581988).
- L-Asparaginyl-tRNA(Asn) => L-Aspartyl-tRNA(Asn). L-Asparaginyl-tRNA(Asn) + L-Glutamate + Orthophosphate + ADP <=> L-Aspartyl-tRNA(Asn) + L-Glutamine + ATP + H2O (R04212, EC 6.3.5.6). Catalysed by aspartyl-tRNA(Asn)/glutamyl-tRNA(Gln) amidotransferase subunit A: qrsl1 (111576935); aspartyl-tRNA(Asn)/glutamyl-tRNA(Gln) amidotransferase subunit B: gatb (111562499); aspartyl-tRNA(Asn)/glutamyl-tRNA(Gln) amidotransferase subunit C: gatc (111588561).
- L-Cysteine => L-Cysteinyl-tRNA(Cys). ATP + L-Cysteine + tRNA(Cys) <=> AMP + Diphosphate + L-Cysteinyl-tRNA(Cys) (R03650, EC 6.1.1.16). Catalysed by cysteinyl-tRNA synthetase: cars1 (111564412), cars2 (111568146).
- L-Glutamine => Glutaminyl-tRNA. ATP + L-Glutamine + tRNA(Gln) <=> AMP + Diphosphate + Glutaminyl-tRNA (R03652, EC 6.1.1.18). Catalysed by glutaminyl-tRNA synthetase: qars1 (111583796).
- Glutaminyl-tRNA => L-Glutamyl-tRNA(Gln). Glutaminyl-tRNA + L-Glutamate + Orthophosphate + ADP <=> L-Glutamyl-tRNA(Gln) + L-Glutamine + ATP + H2O (R03905, EC 6.3.5.7). Catalysed by aspartyl-tRNA(Asn)/glutamyl-tRNA(Gln) amidotransferase subunit A: qrsl1; aspartyl-tRNA(Asn)/glutamyl-tRNA(Gln) amidotransferase subunit B: gatb; aspartyl-tRNA(Asn)/glutamyl-tRNA(Gln) amidotransferase subunit C: gatc.
- Glycine => Glycyl-tRNA(Gly). ATP + Glycine + tRNA(Gly) <=> AMP + Diphosphate + Glycyl-tRNA(Gly) (R03654, EC 6.1.1.14). Catalysed by glycyl-tRNA synthetase: gars1 (111565950), 111565963.
- L-Histidine => L-Histidyl-tRNA(His). ATP + L-Histidine + tRNA(His) <=> AMP + Diphosphate + L-Histidyl-tRNA(His) (R03655, EC 6.1.1.21). Catalysed by histidyl-tRNA synthetase: hars (111570637).
- L-Isoleucine => L-Isoleucyl-tRNA(Ile). ATP + L-Isoleucine + tRNA(Ile) <=> AMP + Diphosphate + L-Isoleucyl-tRNA(Ile) (R03656, EC 6.1.1.5). Catalysed by isoleucyl-tRNA synthetase: iars2 (111576930), iars1 (111580332).
- L-Leucine => L-Leucyl-tRNA. ATP + L-Leucine + tRNA(Leu) <=> AMP + Diphosphate + L-Leucyl-tRNA (R03657, EC 6.1.1.4). Catalysed by leucyl-tRNA synthetase: lars2 (111574021), lars1b (111574489).
- L-Lysine => L-Lysyl-tRNA. ATP + L-Lysine + tRNA(Lys) <=> AMP + Diphosphate + L-Lysyl-tRNA (R03658, EC 6.1.1.6). Catalysed by lysyl-tRNA synthetase, class II: kars1 (111570487).
- L-Methionine => L-Methionyl-tRNA. ATP + L-Methionine + tRNA(Met) <=> AMP + Diphosphate + L-Methionyl-tRNA (R03659, EC 6.1.1.10). Catalysed by methionyl-tRNA synthetase: mars2 (111574461), mars1 (111576946).
- L-Methionyl-tRNA + 10-Formyltetrahydrofolate <=> Tetrahydrofolate + N-Formylmethionyl-tRNA (R03940, EC 2.1.2.9). Catalysed by methionyl-tRNA formyltransferase: mtfmt (111583407).
- L-Phenylalanine => L-Phenylalanyl-tRNA(Phe). ATP + L-Phenylalanine + tRNA(Phe) <=> AMP + Diphosphate + L-Phenylalanyl-tRNA(Phe) (R03660, EC 6.1.1.20). Catalysed by phenylalanyl-tRNA synthetase alpha chain: farsa (111570604), fars2 (111587995); phenylalanyl-tRNA synthetase beta chain: farsb (111577118).
- L-Proline => L-Prolyl-tRNA(Pro). ATP + L-Proline + tRNA(Pro) <=> AMP + Diphosphate + L-Prolyl-tRNA(Pro) (R03661, EC 6.1.1.15). Catalysed by prolyl-tRNA synthetase: pars2 (111586526); bifunctional glutamyl/prolyl-tRNA synthetase: eprs1 (111563326).
- L-Serine => L-Seryl-tRNA(Ser). ATP + L-Serine + tRNA(Ser) <=> AMP + Diphosphate + L-Seryl-tRNA(Ser) (R03662, EC 6.1.1.11). Catalysed by seryl-tRNA synthetase: sars2 (111566019), sars1 (111568678).
- L-Threonine => L-Threonyl-tRNA(Thr). ATP + L-Threonine + tRNA(Thr) <=> AMP + Diphosphate + L-Threonyl-tRNA(Thr) (R03663, EC 6.1.1.3). Catalysed by threonyl-tRNA synthetase: tars3 (111577667), tars1 (111580254), tars2 (111587454).
- L-Tryptophan => L-Tryptophanyl-tRNA(Trp). ATP + L-Tryptophan + tRNA(Trp) <=> AMP + Diphosphate + L-Tryptophanyl-tRNA(Trp) (R03664, EC 6.1.1.2). Catalysed by tryptophanyl-tRNA synthetase: wars2 (111580915), wars1 (111586056).
- L-Valine => L-Valyl-tRNA(Val). ATP + L-Valine + tRNA(Val) <=> AMP + Diphosphate + L-Valyl-tRNA(Val) (R03665, EC 6.1.1.9). Catalysed by valyl-tRNA synthetase: vars1 (111569459), vars2 (111585155).
- L-Aspartate => L-Aspartyl-tRNA(Asp). tRNA(Asp) + L-Aspartate + ATP <=> L-Aspartyl-tRNA(Asp) + Diphosphate + AMP (R05577, EC 6.1.1.12). Catalysed by aspartyl-tRNA synthetase: dars2 (111583247); aspartyl-tRNA synthetase: dars1 (111571824).
- L-Glutamate => L-Glutamyl-tRNA(Glu). tRNA(Glu) + L-Glutamate + ATP <=> L-Glutamyl-tRNA(Glu) + Diphosphate + AMP (R05578, EC 6.1.1.17). Catalysed by glutamyl-tRNA synthetase: ears2 (111588139); bifunctional glutamyl/prolyl-tRNA synthetase: eprs1.
- L-Serine => L-Seryl-tRNA(Sec). ATP + L-Serine + tRNA(Sec) <=> AMP + Diphosphate + L-Seryl-tRNA(Sec) (R08218, EC 6.1.1.11). Catalysed by seryl-tRNA synthetase: sars2, sars1.
- L-Seryl-tRNA(Sec) => O-Phosphoseryl-tRNA(Sec). L-Seryl-tRNA(Sec) + ATP <=> O-Phosphoseryl-tRNA(Sec) + ADP (R08223, EC 2.7.1.164). Catalysed by O-phosphoseryl-tRNA(Sec) kinase: pstk (111582231).
- O-Phosphoseryl-tRNA(Sec) => L-Selenocysteinyl-tRNA(Sec). O-Phosphoseryl-tRNA(Sec) + Selenophosphoric acid + H2O <=> L-Selenocysteinyl-tRNA(Sec) + 2 Orthophosphate (R08224, EC 2.9.1.2). Catalysed by O-phospho-L-seryl-tRNASec:L-selenocysteinyl-tRNA synthase: sepsecs (111573591).

## Other genes on the map
- KEG47_t09 (64987477): tRNA Asn [K14220]
- KEG47_t13 (64987480): tRNA Asp [K14221]
- KEG47_t10 (64987478): tRNA Cys [K14222]
- KEG47_t05 (64987474): tRNA Gln [K14223]
- KEG47_t20 (64987469): tRNA Glu [K14224]
- KEG47_t17 (64987468): tRNA His [K14226]
- KEG47_t04 (64987465): tRNA Ile [K14227]
- KEG47_t01 (64987484): tRNA Phe [K14231]
- KEG47_t22 (64987483): tRNA Pro [K14232]
- KEG47_t07 (64987466): tRNA Trp [K14235]
- KEG47_t11 (64987479): tRNA Tyr [K14236]
